Organism: Mus musculus (translated from human by orthology)
Evidence: text mining, prediction, high-throughput screens or automatic expansion of pathway diagrams; not curated as such by hand

Text-mined or predicted regulation:
1. Transcription factors without a cited paper, each regulates transcription of [this gene product]: Egr1, Fos, Foxa1 [PAZAR, DoRothEA confidence D]

Target: Pm20d1
Identifier: Q8C165
Protein name: N-fatty-acyl-amino acid synthase/hydrolase PM20D1